A KEGG organism pathway
Organism: Spinacia oleracea (spinach) (Eukaryotes > Plants > Eudicots > Goosefoot family)
Projected from a reference pathway through KEGG orthologs, so not all of it need apply to this organism.

Reaction sequence 1
1. Acetyl-[acyl-carrier protein] + Malonyl-[acyl-carrier protein] => Acetoacetyl-[acp]. Acetyl-[acyl-carrier protein] + Malonyl-[acyl-carrier protein] <=> Acetoacetyl-[acp] + CO2 + Acyl-carrier protein (R04355, EC 2.3.1.179). Catalysed by 3-oxoacyl-[acyl-carrier-protein] synthase II: 110791476, 110800167, 110804185.
2. Acetoacetyl-[acp] <=> (3R)-3-Hydroxybutanoyl-[acyl-carrier protein]. (3R)-3-Hydroxybutanoyl-[acyl-carrier protein] + NADP+ <=> Acetoacetyl-[acp] + NADPH + H+ (R04533, EC 1.1.1.100). Catalysed by 3-oxoacyl-[acyl-carrier protein] reductase: 110793953, 110795508, 110805028.
3. (3R)-3-Hydroxybutanoyl-[acyl-carrier protein] <=> But-2-enoyl-[acyl-carrier protein]. (3R)-3-Hydroxybutanoyl-[acyl-carrier protein] <=> But-2-enoyl-[acyl-carrier protein] + H2O (R04428, EC 4.2.1.59). Catalysed by 3-hydroxyacyl-[acyl-carrier-protein] dehydratase: 110799193.
4. But-2-enoyl-[acyl-carrier protein] <=> Butyryl-[acp]. Butyryl-[acp] + NAD+ <=> But-2-enoyl-[acyl-carrier protein] + NADH + H+ (R04429, EC 1.3.1.9). Catalysed by enoyl-[acyl-carrier protein] reductase I: 110802204. Alternatively: Butyryl-[acp] + NADP+ <=> But-2-enoyl-[acyl-carrier protein] + NADPH + H+ (R04430, EC 1.3.1.10, 1.3.1.-). Catalysed by enoyl-[acyl-carrier protein] reductase I: 110802204; mitochondrial enoyl-[acyl-carrier protein] reductase / trans-2-enoyl-CoA reductase: 110798951.
5. Butyryl-[acp] + Malonyl-[acyl-carrier protein] => 3-Oxohexanoyl-[acp]. Butyryl-[acp] + Malonyl-[acyl-carrier protein] <=> 3-Oxohexanoyl-[acp] + CO2 + Acyl-carrier protein (R04952, EC 2.3.1.179). Catalysed by 3-oxoacyl-[acyl-carrier-protein] synthase II: 110791476, 110800167, 110804185.
6. 3-Oxohexanoyl-[acp] <=> (3R)-3-Hydroxyhexanoyl-[acyl-carrier protein]. (3R)-3-Hydroxyhexanoyl-[acyl-carrier protein] + NADP+ <=> 3-Oxohexanoyl-[acp] + NADPH + H+ (R04953, EC 1.1.1.100). Catalysed by 3-oxoacyl-[acyl-carrier protein] reductase: 110793953, 110795508, 110805028.
7. (3R)-3-Hydroxyhexanoyl-[acyl-carrier protein] <=> trans-Hex-2-enoyl-[acp]. (3R)-3-Hydroxyhexanoyl-[acyl-carrier protein] <=> trans-Hex-2-enoyl-[acp] + H2O (R04954, EC 4.2.1.59). Catalysed by 3-hydroxyacyl-[acyl-carrier-protein] dehydratase: 110799193.
8. trans-Hex-2-enoyl-[acp] <=> Hexanoyl-[acp]. Hexanoyl-[acp] + NAD+ <=> trans-Hex-2-enoyl-[acp] + NADH + H+ (R04955, EC 1.3.1.9). Catalysed by enoyl-[acyl-carrier protein] reductase I: 110802204. Alternatively: Hexanoyl-[acp] + NADP+ <=> trans-Hex-2-enoyl-[acp] + NADPH + H+ (R04956, EC 1.3.1.10, 1.3.1.-). Catalysed by enoyl-[acyl-carrier protein] reductase I: 110802204; mitochondrial enoyl-[acyl-carrier protein] reductase / trans-2-enoyl-CoA reductase: 110798951.
9. Hexanoyl-[acp] + Malonyl-[acyl-carrier protein] => 3-Oxooctanoyl-[acp]. Hexanoyl-[acp] + Malonyl-[acyl-carrier protein] <=> 3-Oxooctanoyl-[acp] + CO2 + Acyl-carrier protein (R04957, EC 2.3.1.179). Catalysed by 3-oxoacyl-[acyl-carrier-protein] synthase II: 110791476, 110800167, 110804185.
10. 3-Oxooctanoyl-[acp] <=> (3R)-3-Hydroxyoctanoyl-[acyl-carrier protein]. (3R)-3-Hydroxyoctanoyl-[acyl-carrier protein] + NADP+ <=> 3-Oxooctanoyl-[acp] + NADPH + H+ (R04536, EC 1.1.1.100). Catalysed by 3-oxoacyl-[acyl-carrier protein] reductase: 110793953, 110795508, 110805028.
11. (3R)-3-Hydroxyoctanoyl-[acyl-carrier protein] <=> trans-Oct-2-enoyl-[acp]. (3R)-3-Hydroxyoctanoyl-[acyl-carrier protein] <=> trans-Oct-2-enoyl-[acp] + H2O (R04537, EC 4.2.1.59). Catalysed by 3-hydroxyacyl-[acyl-carrier-protein] dehydratase: 110799193.
12. trans-Oct-2-enoyl-[acp] <=> Octanoyl-[acp]. Octanoyl-[acp] + NAD+ <=> trans-Oct-2-enoyl-[acp] + NADH + H+ (R04958, EC 1.3.1.9). Catalysed by enoyl-[acyl-carrier protein] reductase I: 110802204. Alternatively: Octanoyl-[acp] + NADP+ <=> trans-Oct-2-enoyl-[acp] + NADPH + H+ (R04959, EC 1.3.1.10, 1.3.1.-). Catalysed by enoyl-[acyl-carrier protein] reductase I: 110802204; mitochondrial enoyl-[acyl-carrier protein] reductase / trans-2-enoyl-CoA reductase: 110798951.
13. Octanoyl-[acp] + Malonyl-[acyl-carrier protein] => 3-Oxodecanoyl-[acp]. Octanoyl-[acp] + Malonyl-[acyl-carrier protein] <=> 3-Oxodecanoyl-[acp] + CO2 + Acyl-carrier protein (R04960, EC 2.3.1.179). Catalysed by 3-oxoacyl-[acyl-carrier-protein] synthase II: 110791476, 110800167, 110804185.
14. 3-Oxodecanoyl-[acp] <=> (3R)-3-Hydroxydecanoyl-[acyl-carrier protein]. (3R)-3-Hydroxydecanoyl-[acyl-carrier protein] + NADP+ <=> 3-Oxodecanoyl-[acp] + NADPH (R04534, EC 1.1.1.100). Catalysed by 3-oxoacyl-[acyl-carrier protein] reductase: 110793953, 110795508, 110805028.
15. (3R)-3-Hydroxydecanoyl-[acyl-carrier protein] <=> trans-Dec-2-enoyl-[acp]. (3R)-3-Hydroxydecanoyl-[acyl-carrier protein] <=> trans-Dec-2-enoyl-[acp] + H2O (R04535, EC 4.2.1.59). Catalysed by 3-hydroxyacyl-[acyl-carrier-protein] dehydratase: 110799193.
16. trans-Dec-2-enoyl-[acp] <=> Decanoyl-[acp]. Decanoyl-[acp] + NAD+ <=> trans-Dec-2-enoyl-[acp] + NADH + H+ (R04961, EC 1.3.1.9). Catalysed by enoyl-[acyl-carrier protein] reductase I: 110802204. Alternatively: Decanoyl-[acp] + NADP+ <=> trans-Dec-2-enoyl-[acp] + NADPH + H+ (R04962, EC 1.3.1.10, 1.3.1.-). Catalysed by enoyl-[acyl-carrier protein] reductase I: 110802204; mitochondrial enoyl-[acyl-carrier protein] reductase / trans-2-enoyl-CoA reductase: 110798951.
17. Decanoyl-[acp] + Malonyl-[acyl-carrier protein] => 3-Oxododecanoyl-[acp]. Decanoyl-[acp] + Malonyl-[acyl-carrier protein] <=> 3-Oxododecanoyl-[acp] + CO2 + Acyl-carrier protein (R04963, EC 2.3.1.179). Catalysed by 3-oxoacyl-[acyl-carrier-protein] synthase II: 110791476, 110800167, 110804185.
18. 3-Oxododecanoyl-[acp] <=> (3R)-3-Hydroxydodecanoyl-[acyl-carrier protein]. (3R)-3-Hydroxydodecanoyl-[acyl-carrier protein] + NADP+ <=> 3-Oxododecanoyl-[acp] + NADPH + H+ (R04964, EC 1.1.1.100). Catalysed by 3-oxoacyl-[acyl-carrier protein] reductase: 110793953, 110795508, 110805028.
19. (3R)-3-Hydroxydodecanoyl-[acyl-carrier protein] <=> trans-Dodec-2-enoyl-[acp]. (3R)-3-Hydroxydodecanoyl-[acyl-carrier protein] <=> trans-Dodec-2-enoyl-[acp] + H2O (R04965, EC 4.2.1.59). Catalysed by 3-hydroxyacyl-[acyl-carrier-protein] dehydratase: 110799193.
20. trans-Dodec-2-enoyl-[acp] <=> Dodecanoyl-[acyl-carrier protein]. Dodecanoyl-[acyl-carrier protein] + NAD+ <=> trans-Dodec-2-enoyl-[acp] + NADH + H+ (R04724, EC 1.3.1.9). Catalysed by enoyl-[acyl-carrier protein] reductase I: 110802204. Alternatively: Dodecanoyl-[acyl-carrier protein] + NADP+ <=> trans-Dodec-2-enoyl-[acp] + NADPH + H+ (R04725, EC 1.3.1.10, 1.3.1.-). Catalysed by enoyl-[acyl-carrier protein] reductase I: 110802204; mitochondrial enoyl-[acyl-carrier protein] reductase / trans-2-enoyl-CoA reductase: 110798951.
21. Dodecanoyl-[acyl-carrier protein] + Malonyl-[acyl-carrier protein] => 3-Oxotetradecanoyl-[acp]. Dodecanoyl-[acyl-carrier protein] + Malonyl-[acyl-carrier protein] <=> 3-Oxotetradecanoyl-[acp] + CO2 + Acyl-carrier protein (R04726, EC 2.3.1.179). Catalysed by 3-oxoacyl-[acyl-carrier-protein] synthase II: 110791476, 110800167, 110804185.
22. 3-Oxotetradecanoyl-[acp] <=> (3R)-3-Hydroxytetradecanoyl-[acyl-carrier protein]. (3R)-3-Hydroxytetradecanoyl-[acyl-carrier protein] + NADP+ <=> 3-Oxotetradecanoyl-[acp] + NADPH + H+ (R04566, EC 1.1.1.100). Catalysed by 3-oxoacyl-[acyl-carrier protein] reductase: 110793953, 110795508, 110805028.
23. (3R)-3-Hydroxytetradecanoyl-[acyl-carrier protein] <=> trans-Tetradec-2-enoyl-[acp]. (3R)-3-Hydroxytetradecanoyl-[acyl-carrier protein] <=> trans-Tetradec-2-enoyl-[acp] + H2O (R04568, EC 4.2.1.59). Catalysed by 3-hydroxyacyl-[acyl-carrier-protein] dehydratase: 110799193.
24. trans-Tetradec-2-enoyl-[acp] <=> Tetradecanoyl-[acp]. Tetradecanoyl-[acp] + NAD+ <=> trans-Tetradec-2-enoyl-[acp] + NADH + H+ (R04966, EC 1.3.1.9). Catalysed by enoyl-[acyl-carrier protein] reductase I: 110802204. Alternatively: Tetradecanoyl-[acp] + NADP+ <=> trans-Tetradec-2-enoyl-[acp] + NADPH + H+ (R04967, EC 1.3.1.10, 1.3.1.-). Catalysed by enoyl-[acyl-carrier protein] reductase I: 110802204; mitochondrial enoyl-[acyl-carrier protein] reductase / trans-2-enoyl-CoA reductase: 110798951.
25. Tetradecanoyl-[acp] + Malonyl-[acyl-carrier protein] => 3-Oxohexadecanoyl-[acp]. Tetradecanoyl-[acp] + Malonyl-[acyl-carrier protein] <=> 3-Oxohexadecanoyl-[acp] + CO2 + Acyl-carrier protein (R04968, EC 2.3.1.179). Catalysed by 3-oxoacyl-[acyl-carrier-protein] synthase II: 110791476, 110800167, 110804185.
26. 3-Oxohexadecanoyl-[acp] <=> (3R)-3-Hydroxypalmitoyl-[acyl-carrier protein]. (3R)-3-Hydroxypalmitoyl-[acyl-carrier protein] + NADP+ <=> 3-Oxohexadecanoyl-[acp] + NADPH + H+ (R04543, EC 1.1.1.100). Catalysed by 3-oxoacyl-[acyl-carrier protein] reductase: 110793953, 110795508, 110805028.
27. (3R)-3-Hydroxypalmitoyl-[acyl-carrier protein] <=> trans-Hexadec-2-enoyl-[acp]. (3R)-3-Hydroxypalmitoyl-[acyl-carrier protein] <=> trans-Hexadec-2-enoyl-[acp] + H2O (R04544, EC 4.2.1.59). Catalysed by 3-hydroxyacyl-[acyl-carrier-protein] dehydratase: 110799193.
28. trans-Hexadec-2-enoyl-[acp] <=> Hexadecanoyl-[acp]. Hexadecanoyl-[acp] + NAD+ <=> trans-Hexadec-2-enoyl-[acp] + NADH + H+ (R04969, EC 1.3.1.9). Catalysed by enoyl-[acyl-carrier protein] reductase I: 110802204. Alternatively: Hexadecanoyl-[acp] + NADP+ <=> trans-Hexadec-2-enoyl-[acp] + NADPH + H+ (R04970, EC 1.3.1.10, 1.3.1.-). Catalysed by enoyl-[acyl-carrier protein] reductase I: 110802204; mitochondrial enoyl-[acyl-carrier protein] reductase / trans-2-enoyl-CoA reductase: 110798951.

Reaction sequence 2 (genes listed for only part of it)
1. Acetyl-CoA <=> Malonyl-CoA. ATP + Acetyl-CoA + HCO3- <=> ADP + Orthophosphate + Malonyl-CoA (R00742, EC 6.4.1.2). Catalysed by acetyl-CoA carboxylase, biotin carboxylase subunit: 110806042; acetyl-CoA carboxylase carboxyl transferase subunit alpha: 110789182, 110798415; acetyl-CoA carboxylase carboxyl transferase subunit beta: accD (2715574); acetyl-CoA carboxylase biotin carboxyl carrier protein: 110779201, 110784379; acetyl-CoA carboxylase / biotin carboxylase 1: 110793695.
2. Malonyl-CoA => Malonyl-[acyl-carrier protein]. Malonyl-CoA + Acyl-carrier protein <=> CoA + Malonyl-[acyl-carrier protein] (R01626, EC 2.3.1.39). Catalysed by [acyl-carrier-protein] S-malonyltransferase: 110775459.
3. From the substrate of step 1: Acetyl-CoA => Acetyl-[acyl-carrier protein]. Reaction R01624. No gene is listed for this step.
4. Acetyl-[acyl-carrier protein] + Malonyl-[acyl-carrier protein] => Acetoacetyl-[acp]. Reaction R04355 (110791476, 110800167, 110804185), as in step 1 of reaction sequence 1.
Alternative to steps 3-4: Acetyl-CoA + Malonyl-[acyl-carrier protein] => Acetoacetyl-[acp]. Acetyl-CoA + Malonyl-[acyl-carrier protein] <=> Acetoacetyl-[acp] + CoA + CO2 (R10707, EC 2.3.1.180). Catalysed by 3-oxoacyl-[acyl-carrier-protein] synthase III: 110776601, 110795241.

Further reactions
Hexadecanoic acid => Palmitoyl-CoA. ATP + Hexadecanoic acid + CoA <=> AMP + Palmitoyl-CoA + Diphosphate (R01280, EC 6.2.1.3). Catalysed by long-chain-fatty-acid---CoA ligase: 110776533, 110776542, 110778714, 110786205, 110786416, 110787949, 110790379, 110795683, 110798591.
Acyl-[acyl-carrier protein] + Malonyl-[acyl-carrier protein] => 3-Oxoacyl-[acyl-carrier protein]. Acyl-[acyl-carrier protein] + Malonyl-[acyl-carrier protein] <=> 3-Oxoacyl-[acyl-carrier protein] + CO2 + Acyl-carrier protein (R02768, EC 2.3.1.179). Catalysed by 3-oxoacyl-[acyl-carrier-protein] synthase II: 110791476, 110800167, 110804185.
3-Oxoacyl-[acyl-carrier protein] <=> (3R)-3-Hydroxyacyl-[acyl-carrier protein]. (3R)-3-Hydroxyacyl-[acyl-carrier protein] + NADP+ <=> 3-Oxoacyl-[acyl-carrier protein] + NADPH + H+ (R02767, EC 1.1.1.100). Catalysed by 3-oxoacyl-[acyl-carrier protein] reductase: 110793953, 110795508, 110805028.
(3R)-3-Hydroxyacyl-[acyl-carrier protein] <=> trans-2,3-Dehydroacyl-[acyl-carrier protein]. (3R)-3-Hydroxyacyl-[acyl-carrier protein] <=> trans-2,3-Dehydroacyl-[acyl-carrier protein] + H2O (R10208, EC 4.2.1.59). Catalysed by 3-hydroxyacyl-[acyl-carrier-protein] dehydratase: 110799193.
trans-2,3-Dehydroacyl-[acyl-carrier protein] <=> Acyl-[acyl-carrier protein]. Acyl-[acyl-carrier protein] + NAD+ <=> trans-2,3-Dehydroacyl-[acyl-carrier protein] + NADH + H+ (R01403, EC 1.3.1.9). Catalysed by enoyl-[acyl-carrier protein] reductase I: 110802204.
trans-2,3-Dehydroacyl-[acyl-carrier protein] <=> Acyl-[acyl-carrier protein]. Acyl-[acyl-carrier protein] + NADP+ <=> trans-2,3-Dehydroacyl-[acyl-carrier protein] + NADPH + H+ (R01404, EC 1.3.1.10, 1.3.1.-). Catalysed by enoyl-[acyl-carrier protein] reductase I: 110802204; mitochondrial enoyl-[acyl-carrier protein] reductase / trans-2-enoyl-CoA reductase: 110798951.
Hexadecanoyl-[acp] + Malonyl-[acyl-carrier protein] => 3-Oxostearoyl-[acp]. Hexadecanoyl-[acp] + Malonyl-[acyl-carrier protein] <=> 3-Oxostearoyl-[acp] + Acyl-carrier protein + CO2 (R07762, EC 2.3.1.179). Catalysed by 3-oxoacyl-[acyl-carrier-protein] synthase II: 110791476, 110800167, 110804185.
3-Oxostearoyl-[acp] <=> (3R)-3-Hydroxyoctadecanoyl-[acyl-carrier protein]. 3-Oxostearoyl-[acp] + NADPH + H+ <=> (3R)-3-Hydroxyoctadecanoyl-[acyl-carrier protein] + NADP+ (R07763, EC 1.1.1.100). Catalysed by 3-oxoacyl-[acyl-carrier protein] reductase: 110793953, 110795508, 110805028.
(3R)-3-Hydroxyoctadecanoyl-[acyl-carrier protein] <=> (2E)-Octadecenoyl-[acp]. (3R)-3-Hydroxyoctadecanoyl-[acyl-carrier protein] <=> (2E)-Octadecenoyl-[acp] + H2O (R07764, EC 2.3.1.-, 4.2.1.-). Catalysed by 3-hydroxyacyl-[acyl-carrier-protein] dehydratase: 110799193.
(2E)-Octadecenoyl-[acp] <=> Octadecanoyl-[acyl-carrier protein]. (2E)-Octadecenoyl-[acp] + NADH + H+ <=> Octadecanoyl-[acyl-carrier protein] + NAD+ (R07765, EC 1.3.1.9). Catalysed by enoyl-[acyl-carrier protein] reductase I: 110802204.
Octadecanoyl-[acyl-carrier protein] => Oleoyl-[acyl-carrier protein]. Octadecanoyl-[acyl-carrier protein] + 2 Reduced ferredoxin + Oxygen + 2 H+ <=> Oleoyl-[acyl-carrier protein] + 2 Oxidized ferredoxin + 2 H2O (R03370, EC 1.14.19.2). Catalysed by acyl-[acyl-carrier protein] desaturase: 110783399, 110785399, 110785401, 110785402.
Oleoyl-[acyl-carrier protein] => (9Z)-Octadecenoic acid. Oleoyl-[acyl-carrier protein] + H2O <=> Acyl-carrier protein + (9Z)-Octadecenoic acid (R02814, EC 3.1.2.14). Catalysed by fatty acyl-ACP thioesterase A: 110803467.
Octadecanoyl-[acyl-carrier protein] => Octadecanoic acid. Octadecanoyl-[acyl-carrier protein] + H2O <=> Acyl-carrier protein + Octadecanoic acid (R08163, EC 3.1.2.14). Catalysed by fatty acyl-ACP thioesterase A: 110803467.
Octanoyl-[acp] => Octanoic acid. Octanoyl-[acp] + H2O <=> Acyl-carrier protein + Octanoic acid (R08157, EC 3.1.2.21). Catalysed by fatty acyl-ACP thioesterase B: 110785861, 110786001, 110800859.
Decanoyl-[acp] => Decanoic acid. Decanoyl-[acp] + H2O <=> Acyl-carrier protein + Decanoic acid (R08158, EC 3.1.2.21). Catalysed by fatty acyl-ACP thioesterase B: 110785861, 110786001, 110800859.
Dodecanoyl-[acyl-carrier protein] => Dodecanoic acid. Dodecanoyl-[acyl-carrier protein] + H2O <=> Acyl-carrier protein + Dodecanoic acid (R04014, EC 3.1.2.14, 3.1.2.21). Catalysed by fatty acyl-ACP thioesterase B: 110785861, 110786001, 110800859.
Tetradecanoyl-[acp] => Tetradecanoic acid. Tetradecanoyl-[acp] + H2O <=> Acyl-carrier protein + Tetradecanoic acid (R08159, EC 3.1.2.14). Catalysed by fatty acyl-ACP thioesterase B: 110785861, 110786001, 110800859.
Hexadecanoyl-[acp] => Hexadecanoic acid. Hexadecanoyl-[acp] + H2O <=> Acyl-carrier protein + Hexadecanoic acid (R01706, EC 3.1.2.14). Catalysed by fatty acyl-ACP thioesterase B: 110785861, 110786001, 110800859.
Hexadecanoyl-[acp] => Hexadecenoyl-[acyl-carrier protein]. Hexadecanoyl-[acp] + 2 Reduced ferredoxin + Oxygen + 2 H+ <=> Hexadecenoyl-[acyl-carrier protein] + 2 Oxidized ferredoxin + 2 H2O (R08161, EC 1.14.19.2). Catalysed by acyl-[acyl-carrier protein] desaturase: 110783399, 110785399, 110785401, 110785402.
Hexadecenoyl-[acyl-carrier protein] => (9Z)-Hexadecenoic acid. Hexadecenoyl-[acyl-carrier protein] + H2O <=> Acyl-carrier protein + (9Z)-Hexadecenoic acid (R08162, EC 3.1.2.14). Catalysed by fatty acyl-ACP thioesterase A: 110803467.
Long-chain fatty acid => Long-chain acyl-CoA. ATP + Long-chain fatty acid + CoA <=> AMP + Diphosphate + Long-chain acyl-CoA (R00390, EC 6.2.1.3). Catalysed by long-chain-fatty-acid---CoA ligase: 110776533, 110776542, 110778714, 110786205, 110786416, 110787949, 110790379, 110795683, 110798591.
Malonate => Malonyl-CoA. ATP + Malonate + CoA <=> AMP + Diphosphate + Malonyl-CoA (R12300, EC 6.2.1.76, 6.2.1.-). Catalysed by malonyl-CoA/methylmalonyl-CoA synthetase: 110801728.
Long-chain acyl-[acyl-carrier protein] => Long-chain fatty acid. Long-chain acyl-[acyl-carrier protein] + H2O <=> Acyl-carrier protein + Long-chain fatty acid (R12329, EC 3.1.2.14, 3.1.2.21). Catalysed by fatty acyl-ACP thioesterase B: 110785861, 110786001, 110800859; fatty acyl-ACP thioesterase A: 110803467.

Compounds on the reference map, across all species
Acetyl-CoA; Malonyl-CoA; Palmitoyl-CoA; Acyl-[acyl-carrier protein]; Acyl-carrier protein; Hexadecanoic acid; Malonate; Long-chain fatty acid; 3-Oxoacyl-[acyl-carrier protein]; trans-2,3-Dehydroacyl-[acyl-carrier protein]; (9Z)-Octadecenoic acid; Oleoyl-[acyl-carrier protein]; Malonyl-[acyl-carrier protein]; (3R)-3-Hydroxyacyl-[acyl-carrier protein]; Octadecanoic acid; Decanoic acid; Dodecanoic acid; Long-chain acyl-CoA; Acetyl-[acyl-carrier protein]; Octadecanoyl-[acyl-carrier protein]; cis-Dec-3-enoyl-[acp]; But-2-enoyl-[acyl-carrier protein]; (3R)-3-Hydroxybutanoyl-[acyl-carrier protein]; (3R)-3-Hydroxydecanoyl-[acyl-carrier protein]; (3R)-3-Hydroxyoctanoyl-[acyl-carrier protein]; (3R)-3-Hydroxypalmitoyl-[acyl-carrier protein]; (3R)-3-Hydroxytetradecanoyl-[acyl-carrier protein]; Dodecanoyl-[acyl-carrier protein]; Acetoacetyl-[acp]; Butyryl-[acp]; 3-Oxohexanoyl-[acp]; (3R)-3-Hydroxyhexanoyl-[acyl-carrier protein]; trans-Hex-2-enoyl-[acp]; Hexanoyl-[acp]; 3-Oxooctanoyl-[acp]; trans-Oct-2-enoyl-[acp]; Octanoyl-[acp]; 3-Oxodecanoyl-[acp]; trans-Dec-2-enoyl-[acp]; Decanoyl-[acp]; 3-Oxododecanoyl-[acp]; (3R)-3-Hydroxydodecanoyl-[acyl-carrier protein]; trans-Dodec-2-enoyl-[acp]; 3-Oxotetradecanoyl-[acp]; trans-Tetradec-2-enoyl-[acp]; Tetradecanoyl-[acp]; 3-Oxohexadecanoyl-[acp]; trans-Hexadec-2-enoyl-[acp]; Hexadecanoyl-[acp]; Octanoic acid; Tetradecanoic acid; (9Z)-Hexadecenoic acid; 3-Oxostearoyl-[acp]; (3R)-3-Hydroxyoctadecanoyl-[acyl-carrier protein]; (2E)-Octadecenoyl-[acp]; Hexadecenoyl-[acyl-carrier protein]; Long-chain acyl-[acyl-carrier protein]; n-7 Unsaturated acyl-[acyl-carrier protein]

The pathway described above: Fatty acid biosynthesis - Spinacia oleracea (spinach)
KEGG pathway soe00061
Class: Metabolism > Lipid metabolism

Modules complete in this genome
beta-Oxidation, acyl-CoA synthesis (M00086)
Fatty acid biosynthesis, initiation (M00082)
Fatty acid biosynthesis, elongation (M00083)

Related pathways
Citrate cycle (TCA cycle); Fatty acid elongation; Fatty acid degradation; beta-Alanine metabolism; Glycerolipid metabolism; Glycerophospholipid metabolism; Pyruvate metabolism; Lipoic acid metabolism
